MapMan bin: Solute transport > primary active transport > VHP PPase family > proton-translocating pyrophosphatase (VHP1)
Species: Oryza sativa Japonica Group
Database: MapMan bin assignment (MapMan store resource 541)
Identifier: 24.1.4.1
Parent bin: Solute transport > primary active transport > VHP PPase family

Genes assigned to this bin (6):
LOC4326846, LOC4328526, LOC4331044, LOC4337864, LOC4340298, LOC4341645
